A KEGG organism pathway
Organism: Streptomyces argyrophylli (Prokaryotes > Bacteria > Actinomycetota > Streptomyces)
Derived from the reference map by orthology, which does not show that the pathway is active here.

Reaction sequence 1 (genes listed for only part of it)
1) GTP => 2,5-Diamino-6-(5-phospho-D-ribosylamino)pyrimidin-4(3H)-one. GTP + 4 H2O <=> Formate + 2,5-Diamino-6-(5-phospho-D-ribosylamino)pyrimidin-4(3H)-one + 2 Orthophosphate (R00425, EC 3.5.4.25). Catalysed by GTP cyclohydrolase II: HKX69_00240, ribA (HKX69_04975), HKX69_18315; 3,4-dihydroxy 2-butanone 4-phosphate synthase / GTP cyclohydrolase II: ribA (HKX69_04975), HKX69_29000.
2) 2,5-Diamino-6-(5-phospho-D-ribosylamino)pyrimidin-4(3H)-one => 5-Amino-6-(5'-phosphoribosylamino)uracil. Reaction R03459. No gene is listed for this step.
3) 5-Amino-6-(5'-phosphoribosylamino)uracil => 5-Amino-6-(5'-phospho-D-ribitylamino)uracil. Reaction R03458. No gene is listed for this step.
4) 5-Amino-6-(5'-phospho-D-ribitylamino)uracil => 5-Amino-6-(1-D-ribitylamino)uracil. Reaction R07280. No gene is listed for this step.
5) New starting compound: D-Ribulose 5-phosphate => L-3,4-Dihydroxybutan-2-one 4-phosphate. D-Ribulose 5-phosphate <=> L-3,4-Dihydroxybutan-2-one 4-phosphate + Formate (R07281, EC 4.1.99.12). Catalysed by 3,4-dihydroxy 2-butanone 4-phosphate synthase / GTP cyclohydrolase II: ribA, HKX69_29000.
6) 5-Amino-6-(1-D-ribitylamino)uracil + L-3,4-Dihydroxybutan-2-one 4-phosphate => 6,7-Dimethyl-8-(D-ribityl)lumazine. 5-Amino-6-(1-D-ribitylamino)uracil + L-3,4-Dihydroxybutan-2-one 4-phosphate <=> 6,7-Dimethyl-8-(D-ribityl)lumazine + 2 H2O + Orthophosphate (R04457, EC 2.5.1.78). Catalysed by 6,7-dimethyl-8-ribityllumazine synthase: HKX69_29005.
7) 6,7-Dimethyl-8-(D-ribityl)lumazine => Riboflavin. 2 6,7-Dimethyl-8-(D-ribityl)lumazine <=> Riboflavin + 5-Amino-6-(1-D-ribitylamino)uracil (R00066, EC 2.5.1.9). Catalysed by riboflavin synthase: HKX69_28990.
8) Riboflavin => FMN. ATP + Riboflavin <=> ADP + FMN (R00549, EC 2.7.1.26). Catalysed by riboflavin kinase / FMN adenylyltransferase: HKX69_09130.
9) FMN => FAD. ATP + FMN <=> Diphosphate + FAD (R00161, EC 2.7.7.2). Catalysed by riboflavin kinase / FMN adenylyltransferase: HKX69_09130.

Further reactions
- Dimethylallyl phosphate + Reduced FMN => Prenylated FMNH2. Dimethylallyl phosphate + Reduced FMN <=> Prenylated FMNH2 + Orthophosphate (R11225, EC 2.5.1.129). Catalysed by flavin prenyltransferase: HKX69_14675.
- FMN => Reduced FMN. Reduced FMN + NADP+ <=> FMN + NADPH + H+ (R05706, EC 1.5.1.38). Catalysed by FMN reductase: HKX69_14870, ssuE (HKX69_32000).
- Dimethylallyl diphosphate => Dimethylallyl phosphate. Dimethylallyl diphosphate + H2O <=> Dimethylallyl phosphate + Orthophosphate (R12896, EC 3.6.1.-). Catalysed by ADP-ribose diphosphatase: HKX69_06715.

The pathway described above: Riboflavin metabolism - Streptomyces argyrophylli
KEGG pathway sarg00740
Class: Metabolism > Metabolism of cofactors and vitamins
